Organism: Bordetella ansorpii. Proteins placed by automatic annotation (unreviewed entries).

Sub-pathway: glycolate from 2-phosphoglycolate
Step 1 of 1: phosphoglycolate phosphatase (EC 3.1.3.18). Genes: gph_3 (SAMEA3906486_03183, A0A157SJF5)
  2-phosphoglycolate + H2O = glycolate + phosphate [RHEA:14369]

Pathway: glycolate biosynthesis (organic acid metabolism) in Bordetella ansorpii.
